Organism: Chlamydomonas reinhardtii
Source: MapMan bin assignment (MapMan 3, JGI v5.5)

Unspecified (1):
- CHLRE_14g620400v5 (uncharacterized protein)

MapMan bin: protein > degradation;protein > targeting > secretory pathway
Parent bin: protein > degradation;protein > targeting
Child terms with annotated genes: protein > degradation;protein > targeting > secretory pathway > unspecified (1)
